Pathway: Peptidoglycan biosynthesis - Paraburkholderia fungorum
KEGG pathway bfn00550
Organism: Paraburkholderia fungorum (Prokaryotes > Bacteria > Betaproteobacteria > Paraburkholderia)
The steps and any description are KEGG's general ones. This genome's genes are matched to them by orthology.
Class: Metabolism > Glycan biosynthesis and metabolism

Peptidoglycan is a macromolecule made of long aminosugar strands cross-linked by short peptides. It forms the cell wall in bacteria surrounding the cytoplasmic membrane. The glycan strands are typically comprised of repeating N-acetylglucosamine (GlcNAc) and N-acetylmuramic acid (MurNAc) disaccharides. Each MurNAc is linked to a peptide of three to five amino acid residues. Disaccharide subunits are first assembled on the cytoplasmic side of the bacterial membrane on a polyisoprenoid anchor (lipid I and II). Polymerization of disaccharide subunits by transglycosylases and cross-linking of glycan strands by transpeptidases occur on the other side of the membrane. Bacterial cell wall biosynthesis inhibitors form a major class of antibiotics.

## Reactions
  UDP-N-acetyl-alpha-D-glucosamine => UDP-N-acetyl-3-(1-carboxyvinyl)-D-glucosamine. Phosphoenolpyruvate + UDP-N-acetyl-alpha-D-glucosamine <=> UDP-N-acetyl-3-(1-carboxyvinyl)-D-glucosamine + Orthophosphate (R00660, EC 2.5.1.7). Catalysed by UDP-N-acetylglucosamine 1-carboxyvinyltransferase: murA (OI25_1846), OI25_4719.
  UDP-N-acetyl-3-(1-carboxyvinyl)-D-glucosamine => UDP-N-acetylmuramate. UDP-N-acetylmuramate + NAD+ <=> UDP-N-acetyl-3-(1-carboxyvinyl)-D-glucosamine + NADH + H+ (R03191, EC 1.3.1.98). Catalysed by UDP-N-acetylmuramate dehydrogenase: murB (OI25_2215).
  UDP-N-acetylmuramate => UDP-N-acetylmuramoyl-L-alanine. ATP + UDP-N-acetylmuramate + L-Alanine <=> ADP + Orthophosphate + UDP-N-acetylmuramoyl-L-alanine (R03193, EC 6.3.2.8). Catalysed by UDP-N-acetylmuramate--alanine ligase: murC (OI25_1947).
  UDP-N-acetylmuramoyl-L-alanine => UDP-N-acetylmuramoyl-L-alanyl-D-glutamate. ATP + UDP-N-acetylmuramoyl-L-alanine + D-Glutamate <=> ADP + Orthophosphate + UDP-N-acetylmuramoyl-L-alanyl-D-glutamate (R02783, EC 6.3.2.9). Catalysed by UDP-N-acetylmuramoylalanine--D-glutamate ligase: murD (OI25_1944).
  UDP-N-acetylmuramoyl-L-alanyl-gamma-D-glutamyl-L-lysine + D-Alanyl-D-alanine => UDPMurNAc(oyl-L-Ala-D-gamma-Glu-L-Lys-D-Ala-D-Ala). ATP + UDP-N-acetylmuramoyl-L-alanyl-gamma-D-glutamyl-L-lysine + D-Alanyl-D-alanine <=> ADP + Orthophosphate + UDPMurNAc(oyl-L-Ala-D-gamma-Glu-L-Lys-D-Ala-D-Ala) (R04573, EC 6.3.2.10). Catalysed by UDP-N-acetylmuramoyl-tripeptide--D-alanyl-D-alanine ligase: murF (OI25_1942).
  UDPMurNAc(oyl-L-Ala-D-gamma-Glu-L-Lys-D-Ala-D-Ala) + di-trans,poly-cis-Undecaprenyl phosphate => MurAc(oyl-L-Ala-D-gamma-Glu-L-Lys-D-Ala-D-Ala)-diphospho-undecaprenol. UDPMurNAc(oyl-L-Ala-D-gamma-Glu-L-Lys-D-Ala-D-Ala) + di-trans,poly-cis-Undecaprenyl phosphate <=> UMP + MurAc(oyl-L-Ala-D-gamma-Glu-L-Lys-D-Ala-D-Ala)-diphospho-undecaprenol (R05629, EC 2.7.8.13). Catalysed by phospho-N-acetylmuramoyl-pentapeptide-transferase: mraY (OI25_1943).
  MurAc(oyl-L-Ala-D-gamma-Glu-L-Lys-D-Ala-D-Ala)-diphospho-undecaprenol => Undecaprenyl-diphospho-N-acetylmuramoyl-(N-acetylglucosamine)-L-alanyl-gamma-D-glutamyl-L-lysyl-D-alanyl-D-alanine. MurAc(oyl-L-Ala-D-gamma-Glu-L-Lys-D-Ala-D-Ala)-diphospho-undecaprenol + UDP-N-acetyl-alpha-D-glucosamine <=> Undecaprenyl-diphospho-N-acetylmuramoyl-(N-acetylglucosamine)-L-alanyl-gamma-D-glutamyl-L-lysyl-D-alanyl-D-alanine + UDP (R05662, EC 2.4.1.227). Catalysed by UDP-N-acetylglucosamine--N-acetylmuramyl-(pentapeptide) pyrophosphoryl-undecaprenol N-acetylglucosamine transferase: murG (OI25_1946).
  UDP-N-acetylmuramoyl-L-alanyl-D-glutamate => UDP-N-acetylmuramoyl-L-alanyl-gamma-D-glutamyl-meso-2,6-diaminopimelate. ATP + UDP-N-acetylmuramoyl-L-alanyl-D-glutamate + meso-2,6-Diaminoheptanedioate <=> ADP + Orthophosphate + UDP-N-acetylmuramoyl-L-alanyl-gamma-D-glutamyl-meso-2,6-diaminopimelate (R02788, EC 6.3.2.13). Catalysed by UDP-N-acetylmuramoyl-L-alanyl-D-glutamate--2,6-diaminopimelate ligase: murE (OI25_1941).
  UDP-N-acetylmuramoyl-L-alanyl-gamma-D-glutamyl-meso-2,6-diaminopimelate + D-Alanyl-D-alanine => UDP-N-acetylmuramoyl-L-alanyl-D-glutamyl-6-carboxy-L-lysyl-D-alanyl-D-alanine. ATP + UDP-N-acetylmuramoyl-L-alanyl-gamma-D-glutamyl-meso-2,6-diaminopimelate + D-Alanyl-D-alanine <=> ADP + Orthophosphate + UDP-N-acetylmuramoyl-L-alanyl-D-glutamyl-6-carboxy-L-lysyl-D-alanyl-D-alanine (R04617, EC 6.3.2.10). Catalysed by UDP-N-acetylmuramoyl-tripeptide--D-alanyl-D-alanine ligase: murF.
  UDP-N-acetylmuramoyl-L-alanyl-D-glutamyl-6-carboxy-L-lysyl-D-alanyl-D-alanine + di-trans,poly-cis-Undecaprenyl phosphate => Undecaprenyl-diphospho-N-acetylmuramoyl-L-alanyl-D-glutamyl-meso-2,6-diaminopimeloyl-D-alanyl-D-alanine. UDP-N-acetylmuramoyl-L-alanyl-D-glutamyl-6-carboxy-L-lysyl-D-alanyl-D-alanine + di-trans,poly-cis-Undecaprenyl phosphate <=> UMP + Undecaprenyl-diphospho-N-acetylmuramoyl-L-alanyl-D-glutamyl-meso-2,6-diaminopimeloyl-D-alanyl-D-alanine (R05630, EC 2.7.8.13). Catalysed by phospho-N-acetylmuramoyl-pentapeptide-transferase: mraY.
  Undecaprenyl-diphospho-N-acetylmuramoyl-L-alanyl-D-glutamyl-meso-2,6-diaminopimeloyl-D-alanyl-D-alanine => Undecaprenyl-diphospho-N-acetylmuramoyl-(N-acetylglucosamine)-L-alanyl-D-glutamyl-meso-2,6-diaminopimeloyl-D-alanyl-D-alanine. Undecaprenyl-diphospho-N-acetylmuramoyl-L-alanyl-D-glutamyl-meso-2,6-diaminopimeloyl-D-alanyl-D-alanine + UDP-N-acetyl-alpha-D-glucosamine <=> Undecaprenyl-diphospho-N-acetylmuramoyl-(N-acetylglucosamine)-L-alanyl-D-glutamyl-meso-2,6-diaminopimeloyl-D-alanyl-D-alanine + UDP (R05032, EC 2.4.1.227). Catalysed by UDP-N-acetylglucosamine--N-acetylmuramyl-(pentapeptide) pyrophosphoryl-undecaprenol N-acetylglucosamine transferase: murG.
  UDP-N-acetyl-3-(1-carboxyvinyl)-D-glucosamine => UDP-N-acetylmuramate. UDP-N-acetylmuramate + NADP+ <=> UDP-N-acetyl-3-(1-carboxyvinyl)-D-glucosamine + NADPH + H+ (R03192, EC 1.3.1.98). Catalysed by UDP-N-acetylmuramate dehydrogenase: murB.
  D-Alanine <=> D-Alanyl-D-alanine. ATP + 2 D-Alanine <=> ADP + Orthophosphate + D-Alanyl-D-alanine (R01150, EC 6.3.2.4). Catalysed by D-alanine-D-alanine ligase: OI25_1948.
  trans,trans-Farnesyl diphosphate => di-trans,poly-cis-Undecaprenyl diphosphate. trans,trans-Farnesyl diphosphate + 8 Isopentenyl diphosphate <=> di-trans,poly-cis-Undecaprenyl diphosphate + 8 Diphosphate (R06447, EC 2.5.1.31). Catalysed by undecaprenyl diphosphate synthase: uppS (OI25_3148).
  di-trans,poly-cis-Undecaprenyl diphosphate => di-trans,poly-cis-Undecaprenyl phosphate. di-trans,poly-cis-Undecaprenyl diphosphate + H2O <=> di-trans,poly-cis-Undecaprenyl phosphate + Orthophosphate (R05627, EC 3.6.1.27). Catalysed by undecaprenyl-diphosphatase: uppP (OI25_2305), OI25_2586; undecaprenyl-diphosphatase: OI25_6286.

## Other genes on the map
  mtgA (OI25_2000): monofunctional biosynthetic peptidoglycan transglycosylase [K03814; EC 2.4.99.28]
  OI25_1805: penicillin-binding, 1A family protein [K05366; EC 2.4.99.28, 3.4.16.4]
  OI25_3260: penicillin-binding, 1A family protein [K05366; EC 2.4.99.28, 3.4.16.4]
  OI25_3617: penicillin binding transpeptidase domain protein [K05366; EC 2.4.99.28, 3.4.16.4]
  ftsW (OI25_1945): cell division protein FtsW [K03588; EC 2.4.99.28]
  mrdB (OI25_1373): rod shape-determining protein RodA [K05837; EC 2.4.99.28]
  mrdA (OI25_1372): penicillin-binding protein 2 [K05515; EC 3.4.16.4]
  OI25_1940: penicillin binding transpeptidase domain protein [K03587; EC 3.4.16.4]
  OI25_4540: penicillin binding transpeptidase domain protein [K03587; EC 3.4.16.4]
  OI25_7700: penicillin binding transpeptidase domain protein [K03587; EC 3.4.16.4]
  OI25_1204: D-alanyl-D-alanine carboxypeptidase family protein [K07258; EC 3.4.16.4]
  dacB (OI25_2150): D-alanyl-D-alanine carboxypeptidase/D-alanyl-D-alanine-endopeptidase [K07259; EC 3.4.16.4, 3.4.21.-]
